Organism: Candidatus Cryosericum odellii. Proteins placed by automatic annotation (unreviewed entries).

Sub-pathway: D-glyceraldehyde 3-phosphate and acetaldehyde from 2-deoxy-alpha-D-ribose 1-phosphate
Step 2 of 2: deoxyribose-phosphate aldolase (EC 4.1.2.4). Genes: deoC (SMC6_05010, A0A398D620)
  2-deoxy-D-ribose 5-phosphate = D-glyceraldehyde 3-phosphate + acetaldehyde [RHEA:12821]

Pathway: 2-deoxy-D-ribose 1-phosphate degradation (carbohydrate degradation) in Candidatus Cryosericum odellii.
